Organism: Saccharum spontaneum
Source: MapMan bin assignment (PLAZA 5.0)

Genes assigned to this bin (3):
- Sspon.05G0001730-2B
- Sspon.05G0001730-3D
- Sspon.05G0001730-1A

MapMan bin: Secondary metabolism > phenolics > flavonoid biosynthesis > dihydroflavonols > flavanone 3-hydroxylase
Identifier: 9.2.2.5.3
Parent bin: Secondary metabolism > phenolics > flavonoid biosynthesis > dihydroflavonols
